EMBL GEMs Dyadobacter tibetensis Y620 1: Terpenoid backbone biosynthesis
Organism: Dyadobacter tibetensis Y620 1
3 reactions and 2 genes.
The model file names no subsystems; reactions are grouped by the subsystem or pathway that their identifiers have in BiGG, VMH, KEGG or MetaCyc, so a group may be only a fragment of its pathway.

1. 2C-methyl-D-erythritol 2,4 cyclodiphosphate dehydratase (MECDPDH_syn)
   2-C-methyl-D-erythritol 2,4-cyclodiphosphate + Nicotinamide adenine dinucleotide phosphate - reduced -> 1-hydroxy-2-methyl-2-(E)-butenyl 4-diphosphate + H2O + Nicotinamide adenine dinucleotide phosphate  (cytosol)
   Genes: WP_025761675.1

2. 1-hydroxy-2-methyl-2-(E)-butenyl 4-diphosphate reductase (dmpp) (DMPPS_syn), EC 1.17.1.2
   H+ + 1-hydroxy-2-methyl-2-(E)-butenyl 4-diphosphate + Nicotinamide adenine dinucleotide phosphate - reduced -> Dimethylallyl diphosphate + H2O + Nicotinamide adenine dinucleotide phosphate  (cytosol)
   Genes: WP_025762677.1

3. 1-hydroxy-2-methyl-2-(E)-butenyl 4-diphosphate reductase (ipdp) (IPDPS_syn), EC 1.17.1.2
   H+ + 1-hydroxy-2-methyl-2-(E)-butenyl 4-diphosphate + Nicotinamide adenine dinucleotide phosphate - reduced -> H2O + Isopentenyl diphosphate + Nicotinamide adenine dinucleotide phosphate  (cytosol)
   Genes: WP_025762677.1